A KEGG organism pathway
Organism: Halopseudomonas sp. SMJS2 (Prokaryotes > Bacteria > other Gammaproteobacteria > Halopseudomonas)
Derived from the reference map by orthology, which does not show that the pathway is active here.

Reaction sequence 1 (genes listed for only part of it):
1. D-Glyceraldehyde 3-phosphate + Pyruvate <=> 1-Deoxy-D-xylulose 5-phosphate. Pyruvate + D-Glyceraldehyde 3-phosphate <=> 1-Deoxy-D-xylulose 5-phosphate + CO2 (R05636, EC 2.2.1.7). Catalysed by 1-deoxy-D-xylulose-5-phosphate synthase: dxs (QAO71_01770).
2. 1-Deoxy-D-xylulose 5-phosphate => 2-C-Methyl-D-erythritol 4-phosphate. Reaction R05688. No gene is listed for this step.
3. 2-C-Methyl-D-erythritol 4-phosphate => 4-(Cytidine 5'-diphospho)-2-C-methyl-D-erythritol. Reaction R05633. No gene is listed for this step.
4. 4-(Cytidine 5'-diphospho)-2-C-methyl-D-erythritol => 2-Phospho-4-(cytidine 5'-diphospho)-2-C-methyl-D-erythritol. 4-(Cytidine 5'-diphospho)-2-C-methyl-D-erythritol + ATP <=> 2-Phospho-4-(cytidine 5'-diphospho)-2-C-methyl-D-erythritol + ADP (R05634, EC 2.7.1.148). Catalysed by 4-diphosphocytidyl-2-C-methyl-D-erythritol kinase: ispE (QAO71_02440).
5. 2-Phospho-4-(cytidine 5'-diphospho)-2-C-methyl-D-erythritol => 2-C-Methyl-D-erythritol 2,4-cyclodiphosphate. 2-Phospho-4-(cytidine 5'-diphospho)-2-C-methyl-D-erythritol <=> 2-C-Methyl-D-erythritol 2,4-cyclodiphosphate + CMP (R05637, EC 4.6.1.12). Catalysed by 2-C-methyl-D-erythritol 2,4-cyclodiphosphate synthase: ispF (QAO71_10985).
6. 2-C-Methyl-D-erythritol 2,4-cyclodiphosphate => 1-Hydroxy-2-methyl-2-butenyl 4-diphosphate. 2-C-Methyl-D-erythritol 2,4-cyclodiphosphate + 2 Reduced ferredoxin <=> 1-Hydroxy-2-methyl-2-butenyl 4-diphosphate + H2O + 2 Oxidized ferredoxin (R08689, EC 1.17.7.1). Catalysed by (E)-4-hydroxy-3-methylbut-2-enyl-diphosphate synthase: ispG (QAO71_13530). Alternatively: 1-Hydroxy-2-methyl-2-butenyl 4-diphosphate + H2O + Oxidized flavodoxin <=> 2-C-Methyl-D-erythritol 2,4-cyclodiphosphate + Reduced flavodoxin (R10859, EC 1.17.7.3). Catalysed by (E)-4-hydroxy-3-methylbut-2-enyl-diphosphate synthase: ispG.
7. 1-Hydroxy-2-methyl-2-butenyl 4-diphosphate => Isopentenyl diphosphate. 1-Hydroxy-2-methyl-2-butenyl 4-diphosphate + 2 Reduced ferredoxin + 2 H+ <=> Isopentenyl diphosphate + 2 Oxidized ferredoxin + H2O (R05884, EC 1.17.7.4). Catalysed by 4-hydroxy-3-methylbut-2-en-1-yl diphosphate reductase: ispH (QAO71_13095).
8. Isopentenyl diphosphate <=> Dimethylallyl diphosphate. Reaction R01123. No gene is listed for this step.

Further reactions:
  Acetyl-CoA <=> Acetoacetyl-CoA. 2 Acetyl-CoA <=> CoA + Acetoacetyl-CoA (R00238, EC 2.3.1.16, 2.3.1.9). Catalysed by acetyl-CoA C-acetyltransferase: QAO71_02205, QAO71_13710; acetyl-CoA acyltransferase: QAO71_06000, QAO71_12525.
  trans-Anhydromevalonate 5-phosphate => Isopentenyl phosphate. trans-Anhydromevalonate 5-phosphate <=> Isopentenyl phosphate + CO2 (R12895, EC 4.1.1.126). Catalysed by flavin prenyltransferase: QAO71_11255.
  1-Hydroxy-2-methyl-2-butenyl 4-diphosphate => Dimethylallyl diphosphate. Dimethylallyl diphosphate + 2 Oxidized ferredoxin + H2O <=> 1-Hydroxy-2-methyl-2-butenyl 4-diphosphate + 2 Reduced ferredoxin + 2 H+ (R08210, EC 1.17.7.4). Catalysed by 4-hydroxy-3-methylbut-2-en-1-yl diphosphate reductase: ispH.
  trans,trans-Farnesyl diphosphate => all-trans-Octaprenyl diphosphate. trans,trans-Farnesyl diphosphate + 5 Isopentenyl diphosphate <=> all-trans-Octaprenyl diphosphate + 5 Diphosphate (R09248, EC 2.5.1.90). Catalysed by octaprenyl-diphosphate synthase: QAO71_13150.

This pathway is Terpenoid backbone biosynthesis - Halopseudomonas sp. SMJS2.
KEGG pathway hasm00900
Class: Metabolism > Metabolism of terpenoids and polyketides
